D-ribose degradation in Mesocestoides corti

Class: Carbohydrate metabolism. Proteins placed by automatic annotation (unreviewed entries).

Sub-pathway: D-ribose 5-phosphate from beta-D-ribopyranose
Step 2 of 2: ribokinase (EC 2.7.1.15). Genes: MCOS_LOCUS1744 (A0A3P6G9N3)
  D-ribose + ATP = D-ribose 5-phosphate + ADP + H(+) [RHEA:13697]
